Organism: Sphingobium cloacae. Proteins placed by automatic annotation (unreviewed entries).

Sub-pathway: sulfite from sulfate
Step 1 of 3: sulfate adenylyltransferase (EC 2.7.7.4); adenylyl-sulfate kinase (EC 2.7.1.25). Genes: cysC (SCLO_1015850, A0A1E1F288)
  sulfate + ATP + H(+) = adenosine 5'-phosphosulfate + diphosphate [RHEA:18133]
  adenosine 5'-phosphosulfate + ATP = 3'-phosphoadenylyl sulfate + ADP + H(+) [RHEA:24152]

Sub-pathway: hydrogen sulfide from sulfite (NADPH route)
Step 1 of 1: assimilatory sulfite reductase (NADPH) (EC 1.8.1.2). Genes: cysI (SCLO_1030130, A0A1E1F6A4), SCLO_1030120 (A0A1E1F6C1)
  hydrogen sulfide + 3 NADP(+) + 3 H2O = sulfite + 3 NADPH + 4 H(+) [RHEA:13801]

Pathway: hydrogen sulfide biosynthesis (sulfur metabolism) in Sphingobium cloacae.
